DNA replication in Aquariibacter albus

Class: Genetic information processing. Proteins placed by automatic annotation (unreviewed entries).

Member: ribonucleoside-diphosphate reductase (EC 1.17.4.1). Genes: H4F90_12080 (A0A839HJ82), H4F90_12075 (A0A839HLC4)
  a 2'-deoxyribonucleoside 5'-diphosphate + [thioredoxin]-disulfide + H2O = a ribonucleoside 5'-diphosphate + [thioredoxin]-dithiol [RHEA:23252]
